Organism: Neobacillus massiliamazoniensis. Proteins placed by automatic annotation (unreviewed entries).

Sub-pathway: chorismate from D-erythrose 4-phosphate and phosphoenolpyruvate
Step 2 of 7: 3-dehydroquinate synthase (EC 4.2.3.4). Genes: aroB (BN000_03921, A0A0U1P117), aroB (BN000_04948, A0A0U1P436)
  7-phospho-2-dehydro-3-deoxy-D-arabino-heptonate = 3-dehydroquinate + phosphate [RHEA:21968]
Step 3 of 7: 3-dehydroquinate dehydratase (EC 4.2.1.10). Genes: aroD (BN000_01691, A0A0U1NUP1)
  3-dehydroquinate = 3-dehydroshikimate + H2O [RHEA:21096]
Step 4 of 7: shikimate dehydrogenase (NADP(+)) (EC 1.1.1.25). Genes: aroE_2 (BN000_04218, A0A0U1P1T0)
  shikimate + NADP(+) = 3-dehydroshikimate + NADPH + H(+) [RHEA:17737]
Step 5 of 7: shikimate kinase (EC 2.7.1.71). Genes: aroK (BN000_01692, A0A0U1NVE6)
  shikimate + ATP = 3-phosphoshikimate + ADP + H(+) [RHEA:13121]
Step 6 of 7: 3-phosphoshikimate 1-carboxyvinyltransferase (EC 2.5.1.19). Genes: aroE_1 (BN000_03917, A0A0U1P0Y1), aroA (BN000_04945, A0A0U1P3S3)
  3-phosphoshikimate + phosphoenolpyruvate = 5-O-(1-carboxyvinyl)-3-phosphoshikimate + phosphate [RHEA:21256]
Step 7 of 7: chorismate synthase (EC 4.2.3.5). Genes: aroC (BN000_03922, A0A0U1P0U7), aroC (BN000_04949, A0A0U1P3G3)
  5-O-(1-carboxyvinyl)-3-phosphoshikimate = chorismate + phosphate [RHEA:21020]

Pathway: chorismate biosynthesis (metabolic intermediate biosynthesis) in Neobacillus massiliamazoniensis.
